Organism: Cucumis melo
Source: MuskmelonCyc enzyme list, placed on PMN pathways by enzyme name (computationally predicted pathway/genome database)

Reactions in order:
1. (3S)-2,3-epoxy-2,3-dihydrosqualene => β-amyrin (EC 5.4.99.39)
   enzyme: beta-amyrin synthase, encoded by MELO3C001500.2, MELO3C002941.2, MELO3C002943.2, MELO3C027946.2, MELO3C028117.2
2. β-amyrin + a reduced two electron carrier + dioxygen => 24-hydroxy-β-amyrin + an oxidized electron carrier + H2O (EC 1.14.99.43)
   no enzyme is linked to this step in the database
3. H+ + 24-hydroxy-β-amyrin + NADPH + dioxygen => soyasapogenol B + NADP+ + H2O (EC 1.14.13)
   no enzyme is linked to this step in the database
4. H+ + β-amyrin + NADPH + dioxygen => sophoradiol + NADP+ + H2O (EC 1.14.13)
   no enzyme is linked to this step in the database
   follows step 1
5. sophoradiol + a reduced two electron carrier + dioxygen => soyasapogenol B + an oxidized electron carrier + H2O (EC 1.14.99.43)
   no enzyme is linked to this step in the database
6. UDP-α-D-glucuronate + soyasapogenol B => H+ + UDP + soyasapogenol B-3-O-β-glucuronide (EC 2.4.1.262)
   no enzyme is linked to this step in the database
   follows step 3
7. UDP-α-D-galactose + soyasapogenol B-3-O-β-glucuronide => H+ + UDP + soyasaponin III (EC 2.4.1.272)
   enzyme: soyasapogenol B glucuronide galactosyltransferase, encoded by MELO3C020845.2
8. UDP-β-L-rhamnose + soyasaponin III => H+ + UDP + soyasaponin I (EC 2.4.1.273)
   enzyme: soyasaponin III rhamnosyltransferase, encoded by MELO3C007706.2, MELO3C007707.2, MELO3C007708.2, MELO3C003508.2, MELO3C006093.2

Genes (11): MELO3C001500.2, MELO3C002941.2, MELO3C002943.2, MELO3C027946.2, MELO3C028117.2, MELO3C020845.2, MELO3C007706.2, MELO3C007707.2, MELO3C007708.2, MELO3C003508.2, MELO3C006093.2

Pathway name: soybean saponin I biosynthesis

Identifier: PWY-5203
Pathway class: Triterpenoid Biosynthesis
Linked pathways: (3S)-2,3-epoxy-2,3-dihydrosqualene -> α-amyrin biosynthesis -> lupeol biosynthesis -> epoxysqualene biosynthesis
Evidence in the reference record: computational

Summary (from the reference record of this pathway):
General background: Saponins are glycosides of triterpenoid (this pathway) or steroidal aglycones (phytosterol biosynthesis (plants)) with a varying number of sugar side chains. Saponins are especially enriched in plant epidermal cells forming a protective surfactant that forms a soapy froth when mixed with water [PMID 12188349]. Found among a wide variety of plants legumes constitute a major source of saponins [PMID 12644640]. The saponins isolated from soybean and other legumes, also referred to as soyasaponins, are derived from triterpenoid aglycones such as soyasapogenol A, B, E, medicagenic acid, hederagenin and bayogenin which have been identified through metabolic profiling [PMID 11830145]. Saponins possess a number of biological activities that have been intensively investigated over the last few decades. Extracts of plants rich on saponins have been demonstrated to have allelopathic, antiflammatory, hemolytic, cholesterol lowering [PMID 10540988] and anticancer properties [PMID 15134504] but are also known to reduce the digestibility in ruminants [PMID 8726748] [PMID 10552705] and to be generally toxic to cold blooded animals and insects. The diversity in conjugation of saponins increases the biological activity of those compounds compared to their aglycone (sapogenin) complements [PMID 11344312]. In addition, saponin has been successfully tested as a cleaning agent for remediation of heavy metal contaminated soils [PMID 12365835]. However, the physiological significance of saponins in plants remains poorly understood and requires further research. About the pathway: The first committed step in the biosynthesis of triterpenoid saponins is the cyclization of 2,3-oxidosqualene, a common intermediate in the biosynthesis of terpenoids that marks both a branching point for phytosterols and triterpenoid biosyntheses [PMID 11510484] and primary (sterols) and secondary (triterpenoids) metabolism [PMID 9746369]. The reaction is carried out by a specific oxidosqualene cyclase (OSC), i.e. β-amyrin synthase (bAS) that catalyzes the formation of β-amyrin and is inducible upon treatment with methyljasmonate [PMID 12721381]. β-amyrin is the central compound that represents another branch point in the saponin biosynthesis and can be converted into at least five different triterpenoid aglycones in legumes [PMID 12492844].The cyclization of 2,3-oxidosqualene can generate more than 80 different skeleton types leading to tetra- and pentacyclic compounds via multiple (8-10) asymmetric centres in one single enzymatic step [PMID 14751299]. That clearly indicates the high stereospecificity of the enzyme involved in a series of intermediate reactions which mechanism has been thoroughly investigated [PMID 9746369]. The further decoration of β-amyrin towards the synthesis of soyasaponins involves hydroxylation and glycosylation reactions. In analogy to a series of similar oxidative reactions involved in the biosynthesis of brassinosteroids (brassinosteroid biosynthesis I, brassinosteroid biosynthesis II) the involvement of cytochrome P450 dependent monooxygenases have been expected for the formation of soysaponin [PMID 12644640] [PMID 14751299]. Just recently the characterization of a 24-hydroxylase being able to hydroxylate both β-amyrin to form olean-12-ene-3beta,24-diol and sophoradiol to generate soyasapogenol B has been reported [PMID 16478469]. The other steps of the pathway (C-22-hydroxylation) leading to soyasapogenol and/or relevant intermediates are also anticipated to be carried out by cytochrome P450's. The remaining reaction of the pathway concerns the attachment of glucuronic acid to the sapogenin leading to the formation of soyasapogenol B-3-O-β-glucuronide, the first step in a series of glycosylations that have not yet been experimentally distinguished. The catalyzing enzyme UDP-glucuronic acid:soyasapogenol glucuronosyltransferase (UGASGT) has been isolated from Glycine max and remains so far the only characterized glycosylation enzyme in the saponin biosynthesis [PMID 12172845].
